EMBL GEMs Myxococcus fulvus HW 1: Butanoate metabolism
Organism: Myxococcus fulvus HW 1
4 reactions and 5 genes.
The model file names no subsystems; reactions are grouped by the subsystem or pathway that their identifiers have in BiGG, VMH, KEGG or MetaCyc, so a group may be only a fragment of its pathway.

- NAD+ + R R 2 3 Butanediol <-> H+ + NADH + R Acetoin in the cytosol. R R  butanediol dehydrogenase (EC 1.1.1.4), encoded by WP_013936790.1.
- NAD+ + R Acetoin -> H+ + NADH + Diacetyl in the cytosol. Acetoin dehydrogenase (EC 1.1.1.303), encoded by WP_013938408.1.
- NADP+ + R Acetoin -> H+ + NADPH + Diacetyl in the cytosol. Acetoin dehydrogenase, encoded by WP_013938408.1.
- CO2 + H2O <-> H+ + Bicarbonate in the cytosol. HCO3 equilibration reaction (EC 4.2.1.1), encoded by WP_013941344.1 or WP_043709430.1 or WP_043711741.1 (can also be spontaneous).

Genes: WP_013938408.1, WP_013936790.1, WP_013941344.1, WP_043709430.1, WP_043711741.1